Phytic acid biosynthesis (lipid-independent)

Organism: Marchantia polymorpha
Source: Plant Reactome R-MPO-1119434; GO: obsolete myo-inositol hexakisphosphate biosynthetic process, lipid-independent (GO:0033548)

Inferred computationally, by protein orthology, from the curated rice pathway; names of forms and residue numbers follow that pathway's proteins.

Part of: Phytic acid biosynthesis

Steps, following the curated links (steps without a link are placed after those that make their inputs):

1. Conversion of Glu-6P into Inositol-3P
Equation: Glc6P -> I3P
Takes place in: cytosol
Catalyst: Mp4g22450, inositol-3-phosphate synthase activity (EC 5.5.1.4)
Where:
  Glc6P = D-glucopyranose 6-phosphate
  I3P = 1D-myo-inositol 3-phosphate

2. Conversion of Inositol-3P into Myo-Inositol
Equation: I3P + H2O -> Ins + Pi
Takes place in: cytosol
Catalyst: Mp1g28700, inositol monophosphate 1-phosphatase activity (EC 3.1.3.25)
Where:
  Ins = myo-inositol

3. Conversion of Myo-Inositol into Inositol-3P
Equation: Ins + ATP -> I3P + ADP
Takes place in: cytosol
Catalyst: Mp5g03880, inositol 3-kinase activity (EC 2.7.1.64)

4. Conversion of InsP3 into InsP4
Equation: I(3,4,6)P3 + ATP -> I(3,4,5,6)P4 + ADP
Takes place in: cytosol
Catalyst: ITPK, inositol-1,3,4-trisphosphate 5-kinase activity (EC 2.7.1.159)
Where:
  I(3,4,6)P3 = 1D-myo-inositol 3,4,6-trisphosphate
  I(3,4,5,6)P4 = 1D-myo-inositol 3,4,5,6-tetrakisphosphate(8-)
  ITPK = any of Mp2g24850, Mp1g26840
Leads to: step 5

5. Conversion of InsP4 into InsP5
Equation: I(3,4,5,6)P4 + ATP -> I(1,3,4,5,6)P5 + ADP
Takes place in: cytosol
Catalyst: ITPK, inositol-3,4,5,6-tetrakisphosphate 1-kinase activity (EC 2.7.1.134)
Where:
  I(1,3,4,5,6)P5 = myo-inositol 1,3,4,5,6-pentakisphosphate(10-)

Participating genes (5): Mp1g26840, Mp1g28700, Mp2g24850, Mp4g22450, Mp5g03880